L-leucine biosynthesis in Acidovorax delafieldii 2AN

Class: Amino-acid biosynthesis. Proteins placed by automatic annotation (unreviewed entries).

Sub-pathway: L-leucine from 3-methyl-2-oxobutanoate
Step 1 of 4: 2-isopropylmalate synthase (EC 2.3.3.13). Genes: leuA (AcdelDRAFT_2088, C5T5A8)
  3-methyl-2-oxobutanoate + acetyl-CoA + H2O = (2S)-2-isopropylmalate + CoA + H(+) [RHEA:21524]
Step 2 of 4: 3-isopropylmalate dehydratase (EC 4.2.1.33). Genes: leuD (AcdelDRAFT_1920, C5T4U0), leuC (AcdelDRAFT_1922, C5T4U2)
  (2R,3S)-3-isopropylmalate = (2S)-2-isopropylmalate [RHEA:32287]
Step 3 of 4: 3-isopropylmalate dehydrogenase (EC 1.1.1.85). Genes: leuB (AcdelDRAFT_1919, C5T4T9)
  (2R,3S)-3-isopropylmalate + NAD(+) = 4-methyl-2-oxopentanoate + CO2 + NADH [RHEA:32271]
Step 4 of 4: branched-chain-amino-acid transaminase (EC 2.6.1.42). Genes: ilvE (AcdelDRAFT_2748, C5T768)
  L-isoleucine + 2-oxoglutarate = (S)-3-methyl-2-oxopentanoate + L-glutamate [RHEA:24801]
  L-leucine + 2-oxoglutarate = 4-methyl-2-oxopentanoate + L-glutamate [RHEA:18321]
  L-valine + 2-oxoglutarate = 3-methyl-2-oxobutanoate + L-glutamate [RHEA:24813]
